18 > 1 > 1 > 5 > 5
Solanum tuberosum, MapMan bin assignment (Mercator4 v7, UniTato)

Identifier: 18.1.1.5.5
Parent bin: Protein modification > glycosylation > N-linked glycosylation > oligosaccharyl transferase (OST) complex

Genes assigned to this bin (1):
- Soltu.DM.01G049120
